tetrahydrofolate salvage from 5,10-methenyltetrahydrofolate

Organism: Boechera stricta
Source: BstrictaCyc enzyme list, placed on PMN pathways by enzyme name (computationally predicted pathway/genome database)

Identifier: PWY-6613
Synonyms: folic acid salvage; folate salvage; THF salvage
Pathway class: Folate Biosynthesis
Linked pathways: 5,6,7,8-tetrahydrofolate -> folate polyglutamylation
Evidence in the reference record: experimental

Summary (from the reference record of this pathway):
General Background

Tetrahydrofolate (vitamin B9) and its derivatives, commonly termed folates, are essential cofactors that facilitate the transfer of one-carbon units from donor molecules into important biosynthetic pathways leading to methionine, purine, and pyrimidine biosynthesis. Folates also mediate the interconversion of serine and glycine, play a role in histidine catabolism [PMID 11001804], and in plants are also involved in photorespiration, amino acid metabolism and chloroplastic protein biosynthesis [PMID 11960743] [PMID 12644692].

Folates are abundant in green leaves, and folic acid was initially isolated from a large amount (four tons) of spinach leaves. The name folate is derived from the Latin folium (leaf) [PMID 3067148].

Folates are modified by the addition of glutamate moieties conjugated one to another via a series of γ-glutamyl links to form an oligo-γ-glutamyl tail. The polyglutamylated forms are usually preferred by the enzymes that use folates since the turnover rate of those compounds is markedly increased [PMID 9190084]. In addition, in eukaryotic cells the glutamylated forms of folate facilitate the retention of the vitamin within the cell and its subcellular compartments [PMID 1916088].

tetrahydropteroyl mono-L-glutamate (H4PteGlu1) is merely the parent structure of this large family of coenzymes. Members of the family differ in the oxidation state of the pteridine ring, the character of the one-carbon substituent at the N5 and N10 positions (see folate transformations I), and the number of conjugated glutamate residues (see folate polyglutamylation).

About This Pathway

While plants and many microorganisms can synthesize folate coenzymes by the de novo synthesis pathway (see superpathway of tetrahydrofolate biosynthesis), many of them are also capable of salvaging folate from different varieties, such as the 5,10-methenyl form, or the 5- or 10-formyl forms. This pathway describes the conversion of pre-existing 5,10-methylene-tetrahydrofolate and N10-formyl-tetrahydrofolate to tetrahydrofolate.

As vertebrates are not able to synthesize folate in vivo, they are absolutely dependent on nutritional sources, making folate a vitamin. Food folates exist mainly as the polyglutamylated forms N5-methyl-tetrahydrofolate and N10-formyl-tetrahydrofolate (formyl-H4PteGlun) [PMID 405403]. The polyglutamyl folates are first hydrolyzed to monoglutamate forms by γ-glutamyl hydrolase, and subsequently metabolized into N5-methyl-tetrahydropteroyl mono-L-glutamate. More about that process is found at the pathway glutamate removal from folates.

Insufficient supply of the vitamin in vertebrates leads to anemia in adults, and has been shown to cause neural tube malformation in human embryos [PMID 11744531]. In addition, folate defficiency has been linked to a number of other birth defects, several types of cancer, dementia, affective disorders, Down's syndrom, and serious conditions affecting pregnancy outcome (for a review, see [PMID 11001804]).

Reactions in order:
1. a 5,10-methenyltetrahydrofolate + H2O <=> an N10-formyltetrahydrofolate + H+ (EC 3.5.4.9; METHENYLTHFCYCLOHYDRO-RXN)
   enzyme: methenyltetrahydrofolate cyclohydrolase, encoded by Bostr.10064s0006, Bostr.10064s0044, Bostr.10064s0045, Bostr.13158s0243, Bostr.13158s0246, Bostr.15654s0045, Bostr.23794s0206, Bostr.26959s0357, Bostr.3640s0006, Bostr.20129s0151, Bostr.7128s0180, Bostr.19424s0053
2. an N10-formyltetrahydrofolate + N1-(5-phospho-β-D-ribosyl)glycinamide => a tetrahydrofolate + N2-formyl-N1-(5-phospho-β-D-ribosyl)glycinamide + H+ (EC 2.1.2.2; GART-RXN)
   enzyme: phosphoribosylglycinamide formyltransferase, encoded by Bostr.15697s0431, Bostr.5094s0001

Genes (14): Bostr.10064s0006, Bostr.10064s0044, Bostr.10064s0045, Bostr.13158s0243, Bostr.13158s0246, Bostr.15654s0045, Bostr.23794s0206, Bostr.26959s0357, Bostr.3640s0006, Bostr.20129s0151, Bostr.7128s0180, Bostr.19424s0053, Bostr.15697s0431, Bostr.5094s0001
